Trans-cinnamate biosynthesis in Cuscuta australis

Class: Phenylpropanoid metabolism. Proteins placed by automatic annotation (unreviewed entries).

Sub-pathway: trans-cinnamate from L-phenylalanine
Step 1 of 1: phenylalanine ammonia-lyase (EC 4.3.1.24); phenylalanine/tyrosine ammonia-lyase (EC 4.3.1.25). Genes: DM860_002778 (A0A328D0G7), DM860_014218 (A0A328DDC5), DM860_001173 (A0A328DXL4)
  L-phenylalanine = (E)-cinnamate + NH4(+) [RHEA:21384]
